L-threonine degradation via propanoate pathway in Romboutsia maritimum

Class: Amino-acid degradation. Proteins placed by automatic annotation (unreviewed entries).

Sub-pathway: propanoate from L-threonine
Step 1 of 4: threonine ammonia-lyase (EC 4.3.1.19). Genes: CHF27_005400 (A0A371IU74)
  L-threonine = 2-oxobutanoate + NH4(+) [RHEA:22108]
